Protoheme biosynthesis in Bifidobacterium actinocoloniiforme DSM 22766

Class: Porphyrin-containing compound metabolism. Proteins placed by automatic annotation (unreviewed entries).

Member: coproporphyrin ferrochelatase (EC 4.99.1.9). Genes: cpfC (BACT_0643, A0A086Z092)
  Fe-coproporphyrin III + 2 H(+) = coproporphyrin III + Fe(2+) [RHEA:49572]
